Clusters of the STRING functional association network
Organism: Streptomyces cellulosae

Mixed, incl. Helix_turn_helix multiple antibiotic resistance protein, and Terpene catabolic process: GCA_000721105_00967; GCA_000721105_00968; GCA_000721105_00993; GCA_000721105_00994; GCA_000721105_01017; GCA_000721105_01036; GCA_000721105_01037; GCA_000721105_01056; GCA_000721105_01080; GCA_000721105_03080; GCA_000721105_03081; GCA_000721105_03082; GCA_000721105_03756; GCA_000721105_03757; GCA_000721105_07698; GCA_000721105_07699; GCA_000721105_08982; GCA_000721105_08983
Mixed, incl. Helix_turn_helix multiple antibiotic resistance protein, and Terpene catabolic process: GCA_000721105_01036; GCA_000721105_01037; GCA_000721105_01056; GCA_000721105_01080; GCA_000721105_03080; GCA_000721105_03081; GCA_000721105_03082; GCA_000721105_03756; GCA_000721105_03757; GCA_000721105_07698; GCA_000721105_07699; GCA_000721105_08982; GCA_000721105_08983
Helix_turn_helix multiple antibiotic resistance protein, and EamA-like transporter family: GCA_000721105_01056; GCA_000721105_03756; GCA_000721105_03757; GCA_000721105_08982; GCA_000721105_08983
Mixed, incl. Terpene catabolic process, and Peroxiredoxin activity: GCA_000721105_01036; GCA_000721105_01037; GCA_000721105_01080; GCA_000721105_07698; GCA_000721105_07699
Mixed, incl. cob(I)yrinic acid a,c-diamide adenosyltransferase activity, and BetI-type transcriptional repressor, C-terminal: GCA_000721105_00967; GCA_000721105_00968; GCA_000721105_00993; GCA_000721105_00994; GCA_000721105_01017
Mixed, incl. Interstrand cross-link repair, and Flavin reductase like domain: GCA_000721105_04733; GCA_000721105_04734; GCA_000721105_07800; GCA_000721105_07801; GCA_000721105_07802; GCA_000721105_08888; GCA_000721105_08889
Mixed, incl. EamA-like transporter family, and Helix_turn_helix, Arsenical Resistance Operon Repressor: GCA_000721105_06122; GCA_000721105_06123; GCA_000721105_06125; GCA_000721105_06126; GCA_000721105_06127
Mostly uncharacterized, incl. B3/4 domain, and Transglutaminase-like superfamily: GCA_000721105_00322; GCA_000721105_00323; GCA_000721105_00324; GCA_000721105_00325; GCA_000721105_00326; GCA_000721105_00328; GCA_000721105_00329; GCA_000721105_00334; GCA_000721105_00335; GCA_000721105_00336; GCA_000721105_00340; GCA_000721105_00341; GCA_000721105_00342; GCA_000721105_00343
Mixed, incl. Fusaric acid resistance protein-like, and Haloacid dehalogenase-like hydrolase: GCA_000721105_00334; GCA_000721105_00335; GCA_000721105_00336; GCA_000721105_00340; GCA_000721105_00341; GCA_000721105_00342; GCA_000721105_00343
Mixed, incl. B3/4 domain, and Transglutaminase-like superfamily: GCA_000721105_00322; GCA_000721105_00323; GCA_000721105_00324; GCA_000721105_00325; GCA_000721105_00326
Mixed, incl. Fungalysin/Thermolysin Propeptide Motif, and Immune inhibitor A peptidase M6: GCA_000721105_01363; GCA_000721105_01364; GCA_000721105_02515; GCA_000721105_02516; GCA_000721105_02517; GCA_000721105_02528; GCA_000721105_03479; GCA_000721105_03480; GCA_000721105_03638; GCA_000721105_03639; GCA_000721105_03640; GCA_000721105_03642; GCA_000721105_03643; GCA_000721105_03654; GCA_000721105_03655; GCA_000721105_05123; GCA_000721105_05124; GCA_000721105_05125; GCA_000721105_05126; GCA_000721105_06011; GCA_000721105_06013; GCA_000721105_06014; GCA_000721105_06515; GCA_000721105_06516; GCA_000721105_06904; GCA_000721105_06906; GCA_000721105_06981; GCA_000721105_06982; GCA_000721105_08209; GCA_000721105_08283; GCA_000721105_08903; GCA_000721105_08904; GCA_000721105_08926; GCA_000721105_08927
Mixed, incl. Fungalysin/Thermolysin Propeptide Motif, and Immune inhibitor A peptidase M6: GCA_000721105_02515; GCA_000721105_02516; GCA_000721105_02517; GCA_000721105_02528; GCA_000721105_03479; GCA_000721105_03480; GCA_000721105_03638; GCA_000721105_03639; GCA_000721105_03640; GCA_000721105_03642; GCA_000721105_03643; GCA_000721105_03654; GCA_000721105_03655; GCA_000721105_06011; GCA_000721105_06013; GCA_000721105_06014; GCA_000721105_06515; GCA_000721105_06516; GCA_000721105_06981; GCA_000721105_06982; GCA_000721105_08209; GCA_000721105_08283; GCA_000721105_08903; GCA_000721105_08904; GCA_000721105_08926; GCA_000721105_08927
Mixed, incl. Fungalysin/Thermolysin Propeptide Motif, and Immune inhibitor A peptidase M6: GCA_000721105_02515; GCA_000721105_02516; GCA_000721105_02517; GCA_000721105_02528; GCA_000721105_03479; GCA_000721105_03480; GCA_000721105_03638; GCA_000721105_03639; GCA_000721105_03640; GCA_000721105_03642; GCA_000721105_03643; GCA_000721105_03654; GCA_000721105_03655; GCA_000721105_06011; GCA_000721105_06013; GCA_000721105_06014; GCA_000721105_06981; GCA_000721105_08209; GCA_000721105_08283; GCA_000721105_08926; GCA_000721105_08927
Mixed, incl. Fungalysin/Thermolysin Propeptide Motif, and Immune inhibitor A peptidase M6: GCA_000721105_02515; GCA_000721105_02516; GCA_000721105_02517; GCA_000721105_02528; GCA_000721105_03479; GCA_000721105_03480; GCA_000721105_03654; GCA_000721105_03655; GCA_000721105_06011; GCA_000721105_06013; GCA_000721105_06014; GCA_000721105_06981; GCA_000721105_08209; GCA_000721105_08283; GCA_000721105_08926; GCA_000721105_08927
Mixed, incl. Fungalysin/Thermolysin Propeptide Motif, and MafB19-like deaminase: GCA_000721105_02528; GCA_000721105_03654; GCA_000721105_03655; GCA_000721105_06011; GCA_000721105_06013; GCA_000721105_06014; GCA_000721105_06981; GCA_000721105_08209; GCA_000721105_08283; GCA_000721105_08926; GCA_000721105_08927
Fungalysin/Thermolysin Propeptide Motif: GCA_000721105_06981; GCA_000721105_08209; GCA_000721105_08283; GCA_000721105_08926; GCA_000721105_08927
Mixed, incl. Serine carboxypeptidase S28, and Esterase-like activity of phytase: GCA_000721105_03638; GCA_000721105_03639; GCA_000721105_03640; GCA_000721105_03642; GCA_000721105_03643
Mixed, incl. Berberine and berberine like , and Aminoglycan biosynthetic process: GCA_000721105_01363; GCA_000721105_01364; GCA_000721105_05123; GCA_000721105_05124; GCA_000721105_05125; GCA_000721105_05126; GCA_000721105_06904; GCA_000721105_06906
Mostly uncharacterized, incl. Hydroxyacylglutathione hydrolase activity, and Alpha-lytic protease prodomain: GCA_000721105_00415; GCA_000721105_00416; GCA_000721105_00417; GCA_000721105_00418; GCA_000721105_00419; GCA_000721105_00420; GCA_000721105_00421; GCA_000721105_00422; GCA_000721105_00423; GCA_000721105_06762; GCA_000721105_06763; GCA_000721105_06764; GCA_000721105_06765; GCA_000721105_06766; GCA_000721105_06767; GCA_000721105_06881; GCA_000721105_06882; GCA_000721105_06883; GCA_000721105_06884; GCA_000721105_06886; GCA_000721105_06888; GCA_000721105_06890; GCA_000721105_06989; GCA_000721105_06990; GCA_000721105_06991; GCA_000721105_06992; GCA_000721105_06994; GCA_000721105_06995; GCA_000721105_06996; GCA_000721105_06997; GCA_000721105_06999
Mostly uncharacterized, incl. Telomere recombination, and Platelet-activating factor acetylhydrolase, isoform II: GCA_000721105_00415; GCA_000721105_00416; GCA_000721105_00417; GCA_000721105_00418; GCA_000721105_00419; GCA_000721105_00420; GCA_000721105_00421; GCA_000721105_00422; GCA_000721105_00423; GCA_000721105_06881; GCA_000721105_06882; GCA_000721105_06883; GCA_000721105_06884; GCA_000721105_06886; GCA_000721105_06888; GCA_000721105_06890
Mixed, incl. Tetrahydrofolylpolyglutamate metabolic process, and Capsule organization: GCA_000721105_00415; GCA_000721105_00416; GCA_000721105_00417; GCA_000721105_00418; GCA_000721105_00419
Mixed, incl. Telomere recombination, and Acetyltransferase (GNAT) domain: GCA_000721105_06881; GCA_000721105_06882; GCA_000721105_06883; GCA_000721105_06884; GCA_000721105_06886
Mixed, incl. Hydroxyacylglutathione hydrolase activity, and Alpha-lytic protease prodomain: GCA_000721105_06762; GCA_000721105_06763; GCA_000721105_06764; GCA_000721105_06765; GCA_000721105_06766; GCA_000721105_06767; GCA_000721105_06989; GCA_000721105_06990; GCA_000721105_06991; GCA_000721105_06992; GCA_000721105_06994; GCA_000721105_06995; GCA_000721105_06996; GCA_000721105_06997; GCA_000721105_06999
Mixed, incl. Alpha-lytic protease prodomain, and Hydroxyacylglutathione hydrolase activity: GCA_000721105_06992; GCA_000721105_06994; GCA_000721105_06995; GCA_000721105_06996; GCA_000721105_06997; GCA_000721105_06999
Mixed, incl. Protein of unknown function (DUF1524), and Hydroxyacylglutathione hydrolase activity: GCA_000721105_06762; GCA_000721105_06763; GCA_000721105_06764; GCA_000721105_06765; GCA_000721105_06766; GCA_000721105_06767
Mostly uncharacterized, incl. Sodium:solute symporter family, and Phosphoesterase family: GCA_000721105_01349; GCA_000721105_01350; GCA_000721105_02545; GCA_000721105_02546; GCA_000721105_02547; GCA_000721105_02586; GCA_000721105_02587; GCA_000721105_03052; GCA_000721105_03053; GCA_000721105_03054; GCA_000721105_03055; GCA_000721105_03283; GCA_000721105_03284; GCA_000721105_03285; GCA_000721105_03288; GCA_000721105_03289; GCA_000721105_04885; GCA_000721105_04886; GCA_000721105_04887; GCA_000721105_05295; GCA_000721105_05296; GCA_000721105_05297; GCA_000721105_06176; GCA_000721105_06177; GCA_000721105_06178; GCA_000721105_07122; GCA_000721105_07123; GCA_000721105_07124; GCA_000721105_07125; GCA_000721105_07126; GCA_000721105_07127; GCA_000721105_07128
Mostly uncharacterized, incl. Sodium:solute symporter family, and Phosphoesterase family: GCA_000721105_02545; GCA_000721105_02546; GCA_000721105_02547; GCA_000721105_02586; GCA_000721105_02587; GCA_000721105_03283; GCA_000721105_03284; GCA_000721105_03285; GCA_000721105_03288; GCA_000721105_03289; GCA_000721105_06176; GCA_000721105_06177; GCA_000721105_06178; GCA_000721105_07122; GCA_000721105_07123; GCA_000721105_07124; GCA_000721105_07125; GCA_000721105_07126; GCA_000721105_07127; GCA_000721105_07128
Mixed, incl. Sodium:solute symporter family, and Glycosyl hydrolases family 15: GCA_000721105_03283; GCA_000721105_03284; GCA_000721105_03285; GCA_000721105_03288; GCA_000721105_03289; GCA_000721105_07122; GCA_000721105_07123; GCA_000721105_07124; GCA_000721105_07125; GCA_000721105_07126; GCA_000721105_07127; GCA_000721105_07128
Mixed, incl. Glycosyl hydrolases family 15, and Sodium:solute symporter family: GCA_000721105_07122; GCA_000721105_07123; GCA_000721105_07124; GCA_000721105_07125; GCA_000721105_07126
Mixed, incl. Immune inhibitor A peptidase M6, and Sodium:solute symporter family: GCA_000721105_03283; GCA_000721105_03284; GCA_000721105_03285; GCA_000721105_03288; GCA_000721105_03289
Mixed, incl. Sortase domain, and GDSL-like Lipase/Acylhydrolase family: GCA_000721105_02545; GCA_000721105_02546; GCA_000721105_02547; GCA_000721105_02586; GCA_000721105_02587
Mostly uncharacterized, incl. Pro-kumamolisin, activation domain, and High-affinity nickel-transport protein: GCA_000721105_01349; GCA_000721105_01350; GCA_000721105_03052; GCA_000721105_03053; GCA_000721105_03054; GCA_000721105_03055; GCA_000721105_04885; GCA_000721105_04886; GCA_000721105_04887; GCA_000721105_05295; GCA_000721105_05296; GCA_000721105_05297
Mixed, incl. Pro-kumamolisin, activation domain, and High-affinity nickel-transport protein: GCA_000721105_03052; GCA_000721105_03053; GCA_000721105_03054; GCA_000721105_03055; GCA_000721105_05295; GCA_000721105_05296; GCA_000721105_05297
Mixed, incl. N-terminal half of MaoC dehydratase, and 1,4-dihydroxy-2-naphthoyl-CoA thioesterase activity: GCA_000721105_00225; GCA_000721105_00226; GCA_000721105_00227; GCA_000721105_00228; GCA_000721105_00229; GCA_000721105_00230
Mixed, incl. DeoR C terminal sensor domain, and Serine-type endopeptidase activity: GCA_000721105_01349; GCA_000721105_01350; GCA_000721105_04885; GCA_000721105_04886; GCA_000721105_04887
Mixed, incl. Response of Mtb to phagocytosis, and SURF1 family: GCA_000721105_00717; GCA_000721105_00719; GCA_000721105_01596; GCA_000721105_01924; GCA_000721105_02384; GCA_000721105_02385; GCA_000721105_02386; GCA_000721105_02387; GCA_000721105_02411; GCA_000721105_02412; GCA_000721105_02413; GCA_000721105_02416; GCA_000721105_02417; GCA_000721105_02418; GCA_000721105_02419; GCA_000721105_02948; GCA_000721105_02949; GCA_000721105_03789; GCA_000721105_03790; GCA_000721105_04789; GCA_000721105_04790; GCA_000721105_04791; GCA_000721105_04792; GCA_000721105_04793; GCA_000721105_04953; GCA_000721105_04955; GCA_000721105_04956; GCA_000721105_04994; GCA_000721105_04995; GCA_000721105_04996; GCA_000721105_06225; GCA_000721105_06226; GCA_000721105_06418; GCA_000721105_07129; GCA_000721105_07130; GCA_000721105_07132; GCA_000721105_07235; GCA_000721105_07239; GCA_000721105_07240; GCA_000721105_07241; GCA_000721105_07242; GCA_000721105_07243; GCA_000721105_07311; GCA_000721105_07356; GCA_000721105_07357; GCA_000721105_07358; GCA_000721105_07825; GCA_000721105_07826; GCA_000721105_07827; GCA_000721105_08282; GCA_000721105_08599; GCA_000721105_08667; GCA_000721105_08668; GCA_000721105_08670; GCA_000721105_08671; GCA_000721105_08672; GCA_000721105_08673; GCA_000721105_08675; GCA_000721105_08676
Mostly uncharacterized, incl. Extracellular vesicle, and Prevention of phagosomal-lysosomal fusion: GCA_000721105_00717; GCA_000721105_00719; GCA_000721105_01596; GCA_000721105_01924; GCA_000721105_02384; GCA_000721105_02385; GCA_000721105_02386; GCA_000721105_02387; GCA_000721105_02948; GCA_000721105_02949; GCA_000721105_03789; GCA_000721105_03790; GCA_000721105_04789; GCA_000721105_04790; GCA_000721105_04791; GCA_000721105_04792; GCA_000721105_04793; GCA_000721105_04953; GCA_000721105_04955; GCA_000721105_04956; GCA_000721105_04994; GCA_000721105_04995; GCA_000721105_04996; GCA_000721105_06225; GCA_000721105_06226; GCA_000721105_06418; GCA_000721105_07129; GCA_000721105_07130; GCA_000721105_07132; GCA_000721105_07235; GCA_000721105_07239; GCA_000721105_07240; GCA_000721105_07241; GCA_000721105_07242; GCA_000721105_07243; GCA_000721105_07311; GCA_000721105_07356; GCA_000721105_07357; GCA_000721105_07358; GCA_000721105_07825; GCA_000721105_07826; GCA_000721105_07827; GCA_000721105_08282; GCA_000721105_08599; GCA_000721105_08667; GCA_000721105_08668; GCA_000721105_08670; GCA_000721105_08671; GCA_000721105_08672; GCA_000721105_08673; GCA_000721105_08675; GCA_000721105_08676
